A KEGG organism pathway
Organism: Pseudomyrmex gracilis (graceful twig ant) (Eukaryotes > Animals > Insects > Hymenoptera)
Derived from the reference map by orthology, which does not show that the pathway is active here.

Interactions and regulation (reference wiring, genes placed by orthology)
- por activates Wnt2 group (Wnt2, Wnt10, wg, 109854335 [WNT4], 109860310 [WNT5], 109859095 [WNT6], 109857398 [WNT11]).
- Wnt2 group activates fz2 group (fz2, fz, 109852362 [FZD4], 109853234 [FZD9_10]) and arr.
- arr binds fz2 group.
- fz2 group acts indirectly on dsh.
- dsh inhibits 109852652 [GSK3B].
- dsh binds CkIIalpha/CkIIbeta.
- 109852652 [GSK3B] inhibits 109855144 [CTNNB1] by phosphorylation.
- 109855144 [CTNNB1] activates 109859232 [TCF7L2].
- 109859232 [TCF7L2] induces expression of Jra and CycD.
- Notum inhibits Wnt2 group.
- Pka-C1/109854774 [PKA] binds Psn.
- Pka-C1/109854774 [PKA] inhibits 109852652 [GSK3B].
- Pka-C1/109854774 [PKA] phosphorylates 109855144 [CTNNB1].
- Psn activates 109855144 [CTNNB1].
- 109855035 [CSNK1A] binds Axn and 109855144 [CTNNB1].
- Axn binds 109854963 [CSNK1E], dsh, 109852652 [GSK3B], 109851743 [APC] and 109855144 [CTNNB1].
- 109851743 [APC] binds 109855144 [CTNNB1] and dsh.
- 109853437 [MAP3K7] phosphorylates nmo.
- nmo inhibits 109859232 [TCF7L2] by phosphorylation.
- Sirt1 inhibits 109855144 [CTNNB1].
- pont binds 109859232 [TCF7L2] and 109855144 [CTNNB1].
- Med activates 109859232 [TCF7L2].
- 109856867 [EP300] binds 109859232 [TCF7L2].
- shf inhibits Wnt2 group.
- 109857835 [BAMBI] activates arr and fz2 group by binding.
- 109857835 [BAMBI] activates dsh.
- 109853385 [APCDD1] inhibits Wnt2 group and arr.
- nkd activates dsh.
- nkd inhibits dsh.
- dsh acts indirectly on Mtl/Rac1/109854792 [RAC1].
- dsh binds Vang and 109857623 [PRICKLE].
- 109857623 [PRICKLE] binds Vang.
- Mtl/Rac1/109854792 [RAC1] activates bsk.
- 109851743 [APC] binds SkpA.
- SkpA binds 109854527 [TBL1].
- 109854527 [TBL1] binds 109851743 [APC].
- 109854527 [TBL1] ubiquitinates 109855144 [CTNNB1].
- sina binds 109856721 [CACYBP] and 109855144 [CTNNB1].
- 109856721 [CACYBP] binds SkpA.
- slmb ubiquitinates 109855144 [CTNNB1].
- slmb binds SkpA.
- SkpA binds Cul1.
- Cul1 binds Roc1a.
- CtBP inhibits 109859232 [TCF7L2].
- 109858709 [GRO] inhibits 109859232 [TCF7L2].
- p120ctn inhibits 109859232 [TCF7L2].
- Rho1 acts indirectly on bsk.
- Rho1 dissociates from DAAM.
- DAAM binds dsh.
- 109857398 [WNT11] activates fz2 group.
- fz2 group binds dlp, Ror and dnt/109854585 [RYK].
- 109860310 [WNT5] activates fz2 group.
- fz2 group acts indirectly on Plc21C/109854202 [PLCB]/109854718 [PLCB].
- Plc21C/109854202 [PLCB]/109854718 [PLCB] is linked to CaMKII, 109860650 [PPP3C]/109851930 [PPP3R] and Pkc53E via Calcium cation.

Genes
- por (109858919): protein-serine O-palmitoleoyltransferase porcupine [K00181; EC 2.3.1.250]
- 109854335: wingless-type MMTV integration site family, member 4 [K00408]
- 109860310: wingless-type MMTV integration site family, member 5 [K00444]
- 109859095: wingless-type MMTV integration site family, member 6 [K00445]
- Wnt2 (109853360): wingless-type MMTV integration site family, member 7 [K00572]
- Wnt10 (109859099): wingless-type MMTV integration site family, member 10 [K01357]
- 109857398: wingless-type MMTV integration site family, member 11 [K01384]
- shf (109854136): WNT inhibitory factor 1 [K01691]
- 109851743: uncharacterized protein LOC109851743 [K02085]
- 109855144: catenin beta 1 [K02105]
- Axn (109856767): axin isoform X1 [K02157]
- dally (109861086): dally [K02306]
- dsh (109852813): segment polarity protein dishevelled [K02353]
- 109852362: frizzled 4 [K02354]
- fz2 (109856020): frizzled 5/8 [K02375]
- fz (109852704): frizzled 1/7 [K02432]
- Pkc53E (109859297): protein kinase C, brain isozyme isoform X1 [K02677; EC 2.7.11.13]
- 109853234: frizzled 9/10 [K02842]
- arr (109861617): low density lipoprotein receptor-related protein 5/6 [K03068]
- 109852652: glycogen synthase kinase-3 beta-like isoform X1 [K03083; EC 2.7.11.26]
- SkpA (109853127): S-phase kinase-associated protein 1 [K03094]
- CkIIalpha (109853889): casein kinase II subunit alpha isoform X1 [K03097; EC 2.7.11.1]
- CkIIbeta (109854177): casein kinase II subunit beta [K03115]
- wg (109859093): wingless-type MMTV integration site family, member 1 [K03209]
- nkd (109863667): naked cuticle [K03213]
- Cul1 (109855807): cullin-1 isoform X1 [K03347]
- slmb (109853840): beta-TrCP isoform X1 [K03362]
- Roc1a (109852514): RING-box protein 1A [K03868; EC 2.3.2.32]
- 109854774: cAMP-dependent protein kinase catalytic subunit-like [K04345; EC 2.7.11.11]
- Pka-C1 (109860915): cAMP-dependent protein kinase catalytic subunit [K04345; EC 2.7.11.11]
- 109860650: serine/threonine-protein phosphatase 2B catalytic subunit 2-like [K04348; EC 3.1.3.16]
- 109854792: ras-like GTP-binding protein RhoL isoform X1 [K04392]
- Mtl (109860501): ras-related C3 botulinum toxin substrate 1 [K04392]
- Rac1 (109860537): ras-related protein Rac1 [K04392]
- 109853437: mitogen-activated protein kinase kinase kinase 7-like [K04427; EC 2.7.11.25]
- bsk (109856677): stress-activated protein kinase JNK [K04440; EC 2.7.11.24]
- Jra (109856529): transcription factor AP-1 [K04448]
- nmo (109857464): serine/threonine-protein kinase NLK [K04468; EC 2.7.11.24]
- 109859232: transcription factor 7-like 2 [K04491]
- CtBP (109855081): C-terminal-binding protein isoform X1 [K04496; EC 1.1.1.428]
- 109858709: protein groucho-like isoform X1 [K04497]
- 109856867: CREB-binding protein isoform X1 [K04498; EC 2.3.1.48]
- pont (109856156): ruvB-like 1 [K04499; EC 5.6.2.4]
- Med (109853770): mothers against decapentaplegic homolog 4 [K04501]
- Psn (109856398): presenilin-2 [K04505; EC 3.4.23.-]
- sina (109858782): E3 ubiquitin-protein ligase SIAH1 [K04506; EC 2.3.2.27]
- 109856721: calcyclin binding protein [K04507]
- 109854527: transducin (beta)-like 1 [K04508]
- Vang (109856903): vang-like [K04510]
- 109857623: prickle [K04511]
- DAAM (109854201): disheveled-associated activator of morphogenesis 1 isoform X1 [K04512]
- Rho1 (109856895): ras-like GTP-binding protein Rho1 isoform X1 [K04513]
- CaMKII (109859326): calcium/calmodulin-dependent protein kinase type II alpha chain isoform X1 [K04515; EC 2.7.11.17]
- stan (109860180): protocadherin-like wing polarity protein stan isoform X1 [K04600]
- Ror (109863848): tyrosine-protein kinase transmembrane receptor Ror isoform X1 [K05122; EC 2.7.10.1]
- 109854585: tyrosine-protein kinase Drl-like isoform X1 [K05128; EC 2.7.10.1]
- dnt (109854586): tyrosine-protein kinase Dnt-like [K05128; EC 2.7.10.1]
- 109854202: 1-phosphatidylinositol 4,5-bisphosphate phosphodiesterase-like isoform X1 [K05858; EC 3.1.4.11]
- 109854718: 1-phosphatidylinositol 4,5-bisphosphate phosphodiesterase-like [K05858; EC 3.1.4.11]
- Plc21C (109858398): 1-phosphatidylinositol 4,5-bisphosphate phosphodiesterase classes I and II isoform X1 [K05858; EC 3.1.4.11]
- 109851930: calcineurin subunit B type 2 [K06268]
- dlp (109856348): glypican 4 [K08110]
- rk (109861470): leucine-rich repeat-containing G protein-coupled receptor 6 [K08399]
- 109855035: casein kinase I isoform X1 [K08957; EC 2.7.11.1]
- 109854963: casein kinase I-like isoform X1 [K08960; EC 2.7.11.1]
- CycD (109855101): G1/S-specific cyclin-D2 [K10151]
- 109857835: BMP and activin membrane-bound inhibitor [K10162]
- Sirt1 (109853605): NAD-dependent protein deacetylase sirtuin-1 isoform X1 [K11411; EC 2.3.1.286]
- Notum (109859119): carboxylesterase notum2 isoform X1 [K19882; EC 3.1.1.98]
- dgo (109858203): ankyrin repeat domain-containing protein 6 [K21435]
- Cby (109857224): protein chibby 1 [K23402]
- p120ctn (109860602): catenin delta-2 [K23491]
- Smox (109857096): mothers against decapentaplegic homolog 3 [K23605]
- 109853385: protein APCDD1 [K25812]
- 109858849: colorectal mutant cancer protein [K26734]

This pathway is Wnt signaling pathway - Pseudomyrmex gracilis (graceful twig ant).
KEGG pathway pgc04310
Class: Environmental Information Processing > Signal transduction
